Acetyl-CoA biosynthesis in Marinobacter vinifirmus

Class: Metabolic intermediate biosynthesis. Proteins placed by automatic annotation (unreviewed entries).

Sub-pathway: acetyl-CoA from acetate
Step 1 of 2: acetate kinase (EC 2.7.2.1). Genes: ackA (B9Q17_17640, A0A7Z1DWB4)
  acetate + ATP = acetyl phosphate + ADP [RHEA:11352]
Step 2 of 2: phosphate acetyltransferase (EC 2.3.1.8). Genes: B9Q17_17635 (A0A7Z1DU83)
  acetyl-CoA + phosphate = acetyl phosphate + CoA [RHEA:19521]
